# Sesquiterpenoid and triterpenoid biosynthesis - Nocardia tengchongensis
KEGG pathway ntc00909
Organism: Nocardia tengchongensis (Prokaryotes > Bacteria > Actinomycetota > Nocardia)
Projected from a reference pathway through KEGG orthologs, so not all of it need apply to this organism.
Class: Metabolism > Metabolism of terpenoids and polyketides

Reactions:
  trans,trans-Farnesyl diphosphate => (1E,4S,5E,7R)-Germacra-1(10),5-dien-11-ol. trans,trans-Farnesyl diphosphate + H2O <=> (1E,4S,5E,7R)-Germacra-1(10),5-dien-11-ol + Diphosphate (R07647, EC 4.2.3.22). Catalysed by germacradienol/geosmin synthase: KHQ06_14685.
  (1E,4S,5E,7R)-Germacra-1(10),5-dien-11-ol => Geosmin. (1E,4S,5E,7R)-Germacra-1(10),5-dien-11-ol + H2O <=> Geosmin + Acetone (R09487, EC 4.1.99.16). Catalysed by germacradienol/geosmin synthase: KHQ06_14685.
  trans,trans-Farnesyl diphosphate => (-)-Germacrene D. trans,trans-Farnesyl diphosphate <=> (-)-Germacrene D + Diphosphate (R07648, EC 4.2.3.75). Catalysed by germacradienol/geosmin synthase: KHQ06_14685.
  trans,trans-Farnesyl diphosphate => (+)-beta-Caryophyllene. trans,trans-Farnesyl diphosphate <=> (+)-beta-Caryophyllene + Diphosphate (R09889, EC 4.2.3.89). Catalysed by (+)-beta-caryophyllene/(+)-caryolan-1-ol synthase: KHQ06_23155, KHQ06_27360, KHQ06_31745.
  (+)-beta-Caryophyllene => (+)-Caryolan-1-ol. (+)-beta-Caryophyllene + H2O <=> (+)-Caryolan-1-ol (R09835, EC 4.2.1.138). Catalysed by (+)-beta-caryophyllene/(+)-caryolan-1-ol synthase: KHQ06_23155, KHQ06_27360, KHQ06_31745.
